Fluoroacetic acid toxicity
Organism: Equus caballus. WikiPathways WP4966.
This pathway was inferred from Homo sapiens pathway WP4966.gpml (WP4966_r141723) with a 100.0% conversion rate.
Classified as: altered metabolic pathway; altered citric acid cycle pathway; disease pathway

Pathway on fluoroacetic acid toxicity describing how it ultimately leads to disturbance of the Krebs cycle.

Steps of the pathway (the order is not curated; it follows the arrows of the diagram):
1. Fluoroacetaldehyde is converted to Fluoroacetic acid (catalysed by (ALDH3A2, ALDH9A1, ALDH2))
2. Fluoroacetic acid + Acetate is converted to Fluoroacetyl-CoA (catalysed by ACSS2)
3. Fluoroacetyl-CoA is converted to Fluorocitric acid (catalysed by CS)
4. Fluorocitric acid is converted to 4-Hydroxy-trans-aconitate (catalysed by ACO2)
5. 4-Hydroxy-trans-aconitate inhibits ACO2
6. Citric acid is converted to Isocitric acid (catalysed by ACO2)

Gene products (6): ACO2, ALDH3A2, ALDH9A1, ACSS2, ALDH2, CS

Small molecules: Isocitric acid (CHEBI:30887), 4-Hydroxy-trans-aconitate (Wikidata Q76106265), Fluoroacetic acid (CHEBI:30775), Fluoroacetyl-CoA (PubChem-compound 49859653), Citric acid (CHEBI:30769), Acetate (CAS 71-50-1), Fluoroacetaldehyde (CHEBI:14272), Fluorocitric acid (CAS 357-89-1)

Linked pathways: Citric acid cycle (Krebs cycle)
Diagram labels: Aldehyde dehydrogenases
References:
- Johnson BM et al. (2020) Metabolic and Pharmaceutical Aspects of Fluorinated Compounds. J Med Chem. PMID 32182061